A KEGG organism pathway
Organism: Streptococcus ruminicola (Prokaryotes > Bacteria > Bacilli > Streptococcus)
Derived from the reference map by orthology, which does not show that the pathway is active here.

[Reaction sequence 1]
Step 1: D-Galactose <=> alpha-D-Galactose (R10619, EC 5.1.3.3). Catalysed by aldose 1-epimerase: GPZ88_05270.
Step 2: alpha-D-Galactose => alpha-D-Galactose 1-phosphate. ATP + alpha-D-Galactose <=> ADP + alpha-D-Galactose 1-phosphate (R01092, EC 2.7.1.6). Catalysed by galactokinase: GPZ88_05600.
Step 3: alpha-D-Galactose 1-phosphate + UDP-glucose <=> UDP-alpha-D-galactose + D-Glucose 1-phosphate. UDP-glucose + alpha-D-Galactose 1-phosphate <=> D-Glucose 1-phosphate + UDP-alpha-D-galactose (R00955, EC 2.7.7.12). Catalysed by UDPglucose--hexose-1-phosphate uridylyltransferase: galT (GPZ88_05605).
Step 4: UDP-alpha-D-galactose <=> UDP-glucose. UDP-glucose <=> UDP-alpha-D-galactose (R00291, EC 5.1.3.2). Catalysed by UDP-glucose 4-epimerase: galE (GPZ88_05610).

[Further reactions]
- D-Tagatose 6-phosphate <=> D-Tagatose 1,6-bisphosphate. D-Tagatose 6-phosphate + ATP <=> D-Tagatose 1,6-bisphosphate + ADP (R03236, EC 2.7.1.11, 2.7.1.144). Catalysed by 6-phosphofructokinase 1: pfkA (GPZ88_08360); tagatose 6-phosphate kinase: GPZ88_05445.
- D-Tagatose 1,6-bisphosphate <=> Glycerone phosphate + D-Glyceraldehyde 3-phosphate (R01069, EC 4.1.2.40). Catalysed by tagatose 1,6-diphosphate aldolase: lacD (GPZ88_05450).
- D-Tagatose 6-phosphate <=> D-Tagatose 1,6-bisphosphate. CTP + D-Tagatose 6-phosphate <=> CDP + D-Tagatose 1,6-bisphosphate (R03237, EC 2.7.1.11). Catalysed by 6-phosphofructokinase 1: pfkA.
- D-Tagatose 6-phosphate <=> D-Tagatose 1,6-bisphosphate. UTP + D-Tagatose 6-phosphate <=> UDP + D-Tagatose 1,6-bisphosphate (R03238, EC 2.7.1.11). Catalysed by 6-phosphofructokinase 1: pfkA.
- D-Tagatose 6-phosphate <=> D-Tagatose 1,6-bisphosphate. ITP + D-Tagatose 6-phosphate <=> IDP + D-Tagatose 1,6-bisphosphate (R03239, EC 2.7.1.11). Catalysed by 6-phosphofructokinase 1: pfkA.
- alpha-D-Glucose <=> alpha-D-Glucose 6-phosphate. ATP + alpha-D-Glucose <=> ADP + alpha-D-Glucose 6-phosphate (R01786, EC 2.7.1.2). Catalysed by glucokinase: GPZ88_07025.
- Lactose => Lactose 6'-phosphate. Protein N(pi)-phospho-L-histidine + Lactose <=> Protein histidine + Lactose 6'-phosphate (R04393, EC 2.7.1.207). Catalysed by lactose PTS system EIIA component: GPZ88_05470; lactose PTS system EIICB component: GPZ88_05475.
- Lactose 6'-phosphate => D-Galactose 6-phosphate. Lactose 6'-phosphate + H2O <=> beta-D-Glucose + D-Galactose 6-phosphate (R03256, EC 3.2.1.85). Catalysed by 6-phospho-beta-galactosidase: lacG (GPZ88_05465).
- D-Galactose 6-phosphate <=> D-Tagatose 6-phosphate (R03240, EC 5.3.1.26). Catalysed by galactose-6-phosphate isomerase: lacA (GPZ88_05435), lacB (GPZ88_05440).
- alpha-D-Galactosyl-(1->3)-1D-myo-inositol <=> D-Galactose + myo-Inositol. alpha-D-Galactosyl-(1->3)-1D-myo-inositol + H2O <=> myo-Inositol + D-Galactose (R01194, EC 3.2.1.22). Catalysed by alpha-galactosidase: GPZ88_05500.
- Raffinose => Sucrose. Raffinose + H2O <=> D-Galactose + Sucrose (R01103, EC 3.2.1.22). Catalysed by alpha-galactosidase: GPZ88_05500.
- Sucrose => D-Glucose + D-Fructose. Sucrose + H2O <=> D-Fructose + D-Glucose (R00801, EC 3.2.1.26). Catalysed by beta-fructofuranosidase: GPZ88_02810.
- Raffinose => Melibiose. Raffinose + H2O <=> Melibiose + D-Fructose (R02410, EC 3.2.1.26). Catalysed by beta-fructofuranosidase: GPZ88_02810.
- Melibiose => D-Galactose + D-Glucose. Melibiose + H2O <=> D-Galactose + D-Glucose (R01101, EC 3.2.1.22). Catalysed by alpha-galactosidase: GPZ88_05500.
- Stachyose => D-Galactose + Raffinose. Stachyose + H2O <=> Raffinose + D-Galactose (R03634, EC 3.2.1.22). Catalysed by alpha-galactosidase: GPZ88_05500.
- Stachyose => D-Gal alpha 1->6D-Gal alpha 1->6D-Glucose. Stachyose + H2O <=> D-Gal alpha 1->6D-Gal alpha 1->6D-Glucose + D-Fructose (R03635, EC 3.2.1.26). Catalysed by beta-fructofuranosidase: GPZ88_02810.
- D-Gal alpha 1->6D-Gal alpha 1->6D-Glucose => Melibiose + D-Galactose. D-Gal alpha 1->6D-Gal alpha 1->6D-Glucose + H2O <=> D-Galactose + Melibiose (R05549, EC 3.2.1.22). Catalysed by alpha-galactosidase: GPZ88_05500.
- D-Glucose 1-phosphate <=> UDP-glucose. UTP + D-Glucose 1-phosphate <=> Diphosphate + UDP-glucose (R00289, EC 2.7.7.9). Catalysed by UTP--glucose-1-phosphate uridylyltransferase: galU (GPZ88_03625).
- D-Glucose 1-phosphate <=> alpha-D-Glucose 6-phosphate (R00959, EC 5.4.2.2). Catalysed by phosphoglucomutase: GPZ88_09080.
- 3-beta-D-Galactosyl-sn-glycerol <=> Glycerol + D-Galactose. 3-beta-D-Galactosyl-sn-glycerol + H2O <=> D-Galactose + Glycerol (R01104, EC 3.2.1.22). Catalysed by alpha-galactosidase: GPZ88_05500.
- Epimelibiose <=> D-Mannose + D-Galactose. Epimelibiose + H2O <=> D-Mannose + D-Galactose (R01329, EC 3.2.1.22). Catalysed by alpha-galactosidase: GPZ88_05500.
- Melibiitol <=> D-Sorbitol + D-Galactose. Melibiitol + H2O <=> D-Sorbitol + D-Galactose (R02926, EC 3.2.1.22). Catalysed by alpha-galactosidase: GPZ88_05500.
- N-Acetyl-D-galactosamine => N-Acetyl-D-galactosamine 6-phosphate. N-Acetyl-D-galactosamine + Protein N(pi)-phospho-L-histidine <=> N-Acetyl-D-galactosamine 6-phosphate + Protein histidine (R08366, EC 2.7.1.-). Catalysed by N-acetylgalactosamine PTS system EIIA component: GPZ88_05150.
- D-Galactosamine => D-Galactosamine 6-phosphate. D-Galactosamine + Protein N(pi)-phospho-L-histidine <=> D-Galactosamine 6-phosphate + Protein histidine (R08367, EC 2.7.1.-). Catalysed by N-acetylgalactosamine PTS system EIIA component: GPZ88_05150.

The pathway described above: Galactose metabolism - Streptococcus ruminicola
KEGG pathway srum00052
Class: Metabolism > Carbohydrate metabolism

[Modules complete in this genome]
- Galactose degradation, Leloir pathway, galactose => alpha-D-glucose-1P (M00632)
- UDP-Gal biosynthesis, Gal => UDP-Gal (M00554)
